Gut microbiome atlas model msp_1626: Phenylalanine, tyrosine and tryptophan biosynthesis
Organism: unclassified Oscillospiraceae (metagenomic species pangenome msp_1626)
9 reactions.
The model file names no subsystems; reactions are grouped by the subsystem or pathway that their identifiers have in BiGG, VMH, KEGG or MetaCyc, so a group may be only a fragment of its pathway.

1. Phosphoenolpyruvate:D-erythrose-4-phosphate (rxn01332), EC 2.5.1.54, 4.1.2.15
   H2O + Phosphoenolpyruvate + D-Erythrose4-phosphate -> Phosphate + H+ + DAHP  (cytosol)

2. 2-Dehydro-3-deoxy-D-arabino-heptonate 7-phosphate phosphate-lyase (rxn02212), EC 4.2.3.4, 4.6.1.3
   DAHP -> Phosphate + H+ + 5-Dehydroquinate  (cytosol)

3. 3-Dehydroquinate hydro-lyase (rxn02213), EC 4.2.1.10
   5-Dehydroquinate -> H2O + 3-Dehydroshikimate  (cytosol)

4. Shikimate:NADP+ 5-oxidoreductase (rxn01740), EC 1.1.1.25, 1.1.1.282
   NADP + Shikimate <-> NADPH + H+ + 3-Dehydroshikimate  (cytosol)

5. ATP:shikimate 3-phosphotransferase (rxn01739), EC 2.7.1.71
   ATP + Shikimate -> ADP + 3-phosphoshikimate  (cytosol)

6. Phosphoenolpyruvate:3-phosphoshikimate (rxn02476), EC 2.5.1.19
   Phosphoenolpyruvate + 3-phosphoshikimate <-> Phosphate + H+ + 5-O--1-Carboxyvinyl-3-phosphoshikimate  (cytosol)

7. 5-O-(1-Carboxyvinyl)-3-phosphoshikimate phosphate-lyase (rxn01255), EC 4.2.3.5
   5-O--1-Carboxyvinyl-3-phosphoshikimate -> Phosphate + H+ + Chorismate  (cytosol)

8. Chorismate pyruvate-lyase (amino-accepting) (rxn00726), EC 4.1.3.27
   NH3 + Chorismate -> H2O + Pyruvate + H+ + Anthranilate  (cytosol)

9. Chorismate pyruvate-lyase (amino-accepting) (rxn00727), EC 4.1.3.27
   L-Glutamine + Chorismate -> Pyruvate + L-Glutamate + H+ + Anthranilate  (cytosol)